Cell cycle organisation > DNA replication > elongation > DNA-tracking platform > PCNA sliding clamp loader complex > component RFC2
Zea mays, MapMan bin assignment (PLAZA 5.0)

Identifier: 13.2.3.4.2.2
Parent bin: Cell cycle organisation > DNA replication > elongation > DNA-tracking platform > PCNA sliding clamp loader complex

Genes assigned to this bin (1):
- LOC100282678 (uncharacterized LOC100282678)
